MapMan bin: Cell wall organisation > pectin > modification and degradation > pectin lyase
Species: Brassica napus
Database: MapMan bin assignment (PLAZA 5.0)
Identifier: 21.3.5.3
Parent bin: Cell wall organisation > pectin > modification and degradation

Genes assigned to this bin (16):
- A03p22710
- C03p26920
- C03p33800
- A04p30700
- C06p52340
- C03p29170
- C06p38990
- C04p68110
- C03p21710
- A04p04590
- A07p43660
- A03p24480
- A03p28020
- C07p05020
- A07p32780
- A03p18610
